Malonyl-CoA biosynthesis in Flavobacterium sediminis

Class: Lipid metabolism. Proteins placed by automatic annotation (unreviewed entries).

Sub-pathway: malonyl-CoA from acetyl-CoA
Step 1 of 1: biotin carboxylase (EC 6.3.4.14). Genes: accC (DI487_04775, A0A2U8QTS4)
  N(6)-biotinyl-L-lysyl-[protein] + hydrogencarbonate + ATP = N(6)-carboxybiotinyl-L-lysyl-[protein] + ADP + phosphate + H(+) [RHEA:13501]
Step 1 of 1: acetyl-CoA carboxytransferase (EC 2.1.3.15). Genes: accA (DI487_02235, A0A2U8QSK0), accD (DI487_04720, A0A2U8QTN4)
  N(6)-carboxybiotinyl-L-lysyl-[protein] + acetyl-CoA = N(6)-biotinyl-L-lysyl-[protein] + malonyl-CoA [RHEA:54728]

Not placed at a step:
Other members. Genes: accC (DI487_11650, A0A2U8QXC4)
